S-adenosyl-L-methionine biosynthesis in Ameiurus melas

Class: Amino-acid biosynthesis. Proteins placed by automatic annotation (unreviewed entries).

Sub-pathway: S-adenosyl-L-methionine from L-methionine
Step 1 of 1: methionine adenosyltransferase (EC 2.5.1.6). Genes: AMELA_G00240920 (A0A7J5ZVA9), AMELA_G00145280 (A0A7J6AG03), AMELA_G00153600 (A0A7J6AIG9), AMELA_G00049760 (A0A7J6B5H9)
  L-methionine + ATP + H2O = S-adenosyl-L-methionine + phosphate + diphosphate [RHEA:21080]

Not placed at a step:
Other members. Genes: AMELA_G00206300 (A0A7J6A3I5)
